FMN biosynthesis in Corallococcus coralloides DSM 2259

Class: Cofactor biosynthesis. Proteins placed by automatic annotation (unreviewed entries).

Sub-pathway: FMN from riboflavin (ATP route)
Step 1 of 1: riboflavin kinase (EC 2.7.1.26); FAD synthase (EC 2.7.7.2). Genes: ribF (COCOR_06289, H8MQ56)
  riboflavin + ATP = FMN + ADP + H(+) [RHEA:14357]
  FMN + ATP + H(+) = FAD + diphosphate [RHEA:17237]
